Organism: archaeon GW2011 AR10, genome GCA_000830275.1 (Other_Archaea); 8 of 12 orthologous groups of one pathway present.

- ribA, GTP cyclohydrolase II (COG0807; EC 3.5.4.25): QT03_C0001G1370 (AJF60847.1, 398 aa)
- RibD1, Diaminohydroxyphosphoribosylaminopyrimidine deaminase (COG0117; EC 3.5.4.26): QT03_C0001G1131 (AJF60614.1, 354 aa)
- RibD2, 5-amino-6-(5-phosphoribosylamino)uracil reductase (COG1985; EC 1.1.1.193): QT03_C0001G1131 (AJF60614.1, 354 aa)
- RibB, 3,4-dihydroxy-2-butanone 4-phosphate synthase (COG0108; EC 4.1.99.12): QT03_C0001G1370 (AJF60847.1, 398 aa)
- RibE, 6,7-dimethyl-8-ribityllumazine synthase (COG0054; EC 2.5.1.78): QT03_C0001G0832 (AJF60319.1, 136 aa)
- RibCA, Archaeal riboflavin synthase (COG1731; EC 2.5.1.9): QT03_C0001G0833 (AJF60320.1, 157 aa)
- RifK, Archaeal riboflavin kinase (COG1339; EC 2.7.1.161): QT03_C0001G0834 (AJF60321.1, 248 aa)
- RibL, FAD synthase (COG0615; EC 2.7.7.2): QT03_C0001G0433 (AJF59933.1, 140 aa)
Not found in this genome: gch3 (COG2429), ArfB (COG1402), RibC (COG0307), RibF1 (COG0196)

Pathway or system: Riboflavin/FAD biosynthesis.
